XMP biosynthesis via salvage pathway in Kaustia mangrovi

Class: Purine metabolism. Proteins placed by automatic annotation (unreviewed entries).

Sub-pathway: XMP from xanthine
Step 1 of 1: xanthine phosphoribosyltransferase (EC 2.4.2.22); hypoxanthine phosphoribosyltransferase (EC 2.4.2.8). Genes: gpt (HW532_01375, A0A7S8C185)
  XMP + diphosphate = xanthine + 5-phospho-alpha-D-ribose 1-diphosphate [RHEA:10800]
  GMP + diphosphate = guanine + 5-phospho-alpha-D-ribose 1-diphosphate [RHEA:25424]
  IMP + diphosphate = hypoxanthine + 5-phospho-alpha-D-ribose 1-diphosphate [RHEA:17973]
